Other Amino Acid Metabolism in Desulforhopalus singaporensis DSM 12130
Subsystem of EMBL GEMs Desulforhopalus singaporensis DSM 12130, a genome-scale metabolic model of Desulforhopalus singaporensis DSM 12130. It holds 3 reactions and 4 genes.
The model file names no subsystems; reactions are grouped by the subsystem or pathway that their identifiers have in BiGG, VMH, KEGG or MetaCyc, so a group may be only a fragment of its pathway.

- Choline + NAD+ => Betaine aldehyde + H+ + NADH in the cytosol. Choline dehydrogenase (EC 1.1.1.1), encoded by WP_092223870.1 or WP_092224225.1 or WP_092226014.1.
- D-Alanine + H2O + O2 => Hydrogen peroxide + Ammonium + Pyruvate in the cytosol. D amino acid oxidase (EC 1.4.3.3), encoded by WP_092219163.1.
- L-Alanine + Reduced glutathione => Cys-Gly + 5 L Glutamyl L alanine in the cytosol. G glutamyltransferase (EC 2.3.2.2), no gene assigned.

Genes: WP_092223870.1, WP_092224225.1, WP_092226014.1, WP_092219163.1